Glycerophospholipid metabolism in Musicola paradisiaca Ech703

Class: Membrane lipid metabolism. Proteins placed by automatic annotation (unreviewed entries).

Member: glycerol-3-phosphate dehydrogenase [NAD(P)(+)] (EC 1.1.1.94); glycerol-3-phosphate dehydrogenase (NAD(+)) (EC 1.1.1.8). Genes: gpsA (Dd703_0180, C6C6S9)
  sn-glycerol 3-phosphate + NAD(+) = dihydroxyacetone phosphate + NADH + H(+) [RHEA:11092]
  sn-glycerol 3-phosphate + NADP(+) = dihydroxyacetone phosphate + NADPH + H(+) [RHEA:11096]
